L-serine biosynthesis in Sellimonas intestinalis

Class: Amino-acid biosynthesis. Proteins placed by automatic annotation (unreviewed entries).

Sub-pathway: L-serine from 3-phospho-D-glycerate
Step 1 of 3: phosphoglycerate dehydrogenase (EC 1.1.1.95); 2-oxoglutarate reductase (EC 1.1.1.399). Genes: DW016_00475 (A0A3E3K511)
  (2R)-3-phosphoglycerate + NAD(+) = 3-phosphooxypyruvate + NADH + H(+) [RHEA:12641]
  (R)-2-hydroxyglutarate + NAD(+) = 2-oxoglutarate + NADH + H(+) [RHEA:49612]
Step 2 of 3: phosphoserine transaminase (EC 2.6.1.52). Genes: serC (DW016_00470, A0A3E3K525)
  O-phospho-L-serine + 2-oxoglutarate = 3-phosphooxypyruvate + L-glutamate [RHEA:14329]
  4-(phosphooxy)-L-threonine + 2-oxoglutarate = (R)-3-hydroxy-2-oxo-4-phosphooxybutanoate + L-glutamate [RHEA:16573]
